Complex: Predicted complex AMOT-GABBR1-MAGEA4-MAGEA9 and others
Organism: Homo sapiens
Complex Portal accession: CPX-19732

Components:
- MAGEB16 (Melanoma-associated antigen B16, UniProt A2A368)
- MAGEA4 (Melanoma-associated antigen 4, UniProt P43358)
- MAGEA9 (Melanoma-associated antigen 9, UniProt P43362)
- UVSSA (UV-stimulated scaffold protein A, UniProt Q2YD98)
- AMOT (Angiomotin, UniProt Q4VCS5)
- SAXO6 (Stabilizer of axonemal microtubules 6, UniProt Q8TC05)
- PPP1R13L (RelA-associated inhibitor, UniProt Q8WUF5)
- GABBR1 (Gamma-aminobutyric acid type B receptor subunit 1, UniProt Q9UBS5)
- TSPYL4 (Testis-specific Y-encoded-like protein 4, UniProt Q9UJ04)

hu.MAP: huMAP3_10691.1
Evidence: machine learning method evidence used in automatic assertion (ECO:0008004)